MapMan bin: Solute transport > channels > MIP family > plasma membrane intrinsic protein (PIP)
Species: Aegilops tauschii
Database: MapMan bin assignment (PLAZA 5.0)
Identifier: 24.3.1.2
Parent bin: Solute transport > channels > MIP family

Genes assigned to this bin (16):
AET2Gv20123000, AET2Gv20417400, AET2Gv20847800, AET2Gv20904200, AET4Gv20834100, AET5Gv20253500, AET5Gv20450900, AET5Gv20764500, AET5Gv21212900, AET5Gv21239800, AET5Gv21241900, AET6Gv20208400, AET6Gv20607000, AET6Gv20980300, AET6Gv20980500, AET7Gv20487400
